A KEGG organism pathway
Organism: Actinomyces viscosus (Prokaryotes > Bacteria > Actinomycetota > Actinomyces)
The steps and any description are KEGG's general ones. This genome's genes are matched to them by orthology.

## Reaction sequence 1
1. alpha-D-Glucose => alpha-D-Glucose 6-phosphate. ATP + alpha-D-Glucose <=> ADP + alpha-D-Glucose 6-phosphate (R01786, EC 2.7.1.2). Catalysed by glucokinase: glkA_1 (NCTC10951_00299), glkA_2 (NCTC10951_02364), NCTC10951_00444. Alternatively: Polyphosphate + alpha-D-Glucose <=> Polyphosphate + alpha-D-Glucose 6-phosphate (R02189, EC 2.7.1.63). Catalysed by polyphosphate glucokinase: ppgK_1 (NCTC10951_02599), ppgK_2 (NCTC10951_02927).
2. alpha-D-Glucose 6-phosphate <=> D-Fructose 6-phosphate (R13199, EC 5.3.1.9). Catalysed by glucose-6-phosphate isomerase: pgi (NCTC10951_00833).
3. D-Fructose 6-phosphate => D-Fructose 1,6-bisphosphate. ATP + D-Fructose 6-phosphate <=> ADP + D-Fructose 1,6-bisphosphate (R00756, EC 2.7.1.11). Catalysed by 6-phosphofructokinase 1: pfkA (NCTC10951_01360); ATP-dependent phosphofructokinase / diphosphate-dependent phosphofructokinase: pfkA1 (NCTC10951_00802).
4. D-Fructose 1,6-bisphosphate <=> Glycerone phosphate + D-Glyceraldehyde 3-phosphate (R01068, EC 4.1.2.13). Catalysed by fructose-bisphosphate aldolase, class II: fba (NCTC10951_01852).
5. Glycerone phosphate <=> D-Glyceraldehyde 3-phosphate. D-Glyceraldehyde 3-phosphate <=> Glycerone phosphate (R01015, EC 5.3.1.1). Catalysed by triosephosphate isomerase (TIM): tpiA (NCTC10951_00844).
6. D-Glyceraldehyde 3-phosphate <=> 3-Phospho-D-glyceroyl phosphate. D-Glyceraldehyde 3-phosphate + Orthophosphate + NAD+ <=> 3-Phospho-D-glyceroyl phosphate + NADH + H+ (R01061, EC 1.2.1.12). Catalysed by glyceraldehyde 3-phosphate dehydrogenase (phosphorylating): gapA (NCTC10951_00368), gap (NCTC10951_00846).
7. 3-Phospho-D-glyceroyl phosphate <=> 3-Phospho-D-glycerate. ATP + 3-Phospho-D-glycerate <=> ADP + 3-Phospho-D-glyceroyl phosphate (R01512, EC 2.7.2.3). Catalysed by phosphoglycerate kinase: pgk (NCTC10951_00845).
8. 3-Phospho-D-glycerate <=> 2-Phospho-D-glycerate. 2-Phospho-D-glycerate <=> 3-Phospho-D-glycerate (R01518, EC 5.4.2.11). Catalysed by 2,3-bisphosphoglycerate-dependent phosphoglycerate mutase: gpmA (NCTC10951_01918).
9. 2-Phospho-D-glycerate <=> Phosphoenolpyruvate. 2-Phospho-D-glycerate <=> Phosphoenolpyruvate + H2O (R00658, EC 4.2.1.11). Catalysed by enolase 1/2/3: eno (NCTC10951_02656).
10. Phosphoenolpyruvate => Pyruvate. ATP + Pyruvate <=> ADP + Phosphoenolpyruvate (R00200, EC 2.7.1.40). Catalysed by pyruvate kinase: pyk (NCTC10951_00876).

## Reaction sequence 2
1. Pyruvate + Thiamin diphosphate => 2-(alpha-Hydroxyethyl)thiamine diphosphate. Pyruvate + Thiamin diphosphate <=> 2-(alpha-Hydroxyethyl)thiamine diphosphate + CO2 (R00014, EC 1.2.4.1). Catalysed by pyruvate dehydrogenase E1 component: aceE (NCTC10951_00934).
2. 2-(alpha-Hydroxyethyl)thiamine diphosphate + Enzyme N6-(lipoyl)lysine <=> [Dihydrolipoyllysine-residue acetyltransferase] S-acetyldihydrolipoyllysine + Thiamin diphosphate (R03270, EC 1.2.4.1). Catalysed by pyruvate dehydrogenase E1 component: aceE.
3. [Dihydrolipoyllysine-residue acetyltransferase] S-acetyldihydrolipoyllysine <=> Acetyl-CoA + Enzyme N6-(dihydrolipoyl)lysine. Acetyl-CoA + Enzyme N6-(dihydrolipoyl)lysine <=> CoA + [Dihydrolipoyllysine-residue acetyltransferase] S-acetyldihydrolipoyllysine (R02569, EC 2.3.1.12). Catalysed by pyruvate dehydrogenase E2 component (dihydrolipoyllysine-residue acetyltransferase): dlaT (NCTC10951_00643).
- Alternative to steps 1-3: Pyruvate => Acetyl-CoA. Pyruvate + CoA + NAD+ <=> Acetyl-CoA + CO2 + NADH + H+ (R00209, EC 1.2.1.104). Catalysed by pyruvate dehydrogenase E1 component: aceE; dihydrolipoyl dehydrogenase: pdhD (NCTC10951_00644); pyruvate dehydrogenase E2 component (dihydrolipoyllysine-residue acetyltransferase): dlaT.
4. Enzyme N6-(dihydrolipoyl)lysine <=> Enzyme N6-(lipoyl)lysine. Enzyme N6-(dihydrolipoyl)lysine + NAD+ <=> Enzyme N6-(lipoyl)lysine + NADH + H+ (R07618, EC 1.8.1.4). Catalysed by dihydrolipoyl dehydrogenase: pdhD.

## Reaction sequence 3 (genes listed for only part of it)
1. Oxaloacetate => Phosphoenolpyruvate. GTP + Oxaloacetate <=> GDP + Phosphoenolpyruvate + CO2 (R00431, EC 4.1.1.32). Catalysed by phosphoenolpyruvate carboxykinase (GTP): pckG (NCTC10951_01832). Alternatively: ITP + Oxaloacetate <=> IDP + Phosphoenolpyruvate + CO2 (R00726, EC 4.1.1.32). Catalysed by phosphoenolpyruvate carboxykinase (GTP): pckG.
2. Phosphoenolpyruvate <=> 2-Phospho-D-glycerate. Reaction R00658 (eno), as in step 9 of reaction sequence 1.
3. 2-Phospho-D-glycerate <=> 3-Phospho-D-glycerate. Reaction R01518 (gpmA), as in step 8 of reaction sequence 1.
4. 3-Phospho-D-glycerate <=> 3-Phospho-D-glyceroyl phosphate. Reaction R01512 (pgk), as in step 7 of reaction sequence 1.
5. 3-Phospho-D-glyceroyl phosphate <=> D-Glyceraldehyde 3-phosphate. Reaction R01061 (gapA, gap), as in step 6 of reaction sequence 1.
6. D-Glyceraldehyde 3-phosphate <=> Glycerone phosphate. Reaction R01015 (tpiA), as in step 5 of reaction sequence 1.
7. Glycerone phosphate + D-Glyceraldehyde 3-phosphate <=> D-Fructose 1,6-bisphosphate. Reaction R01068 (fba), as in step 4 of reaction sequence 1.
8. D-Fructose 1,6-bisphosphate => D-Fructose 6-phosphate. Reaction R00762. No gene is listed for this step.

## Further reactions
- alpha-D-Glucose <=> beta-D-Glucose (R01602, EC 5.1.3.3). Catalysed by aldose 1-epimerase: galM (NCTC10951_00059).
- beta-D-Glucose => beta-D-Glucose 6-phosphate. ATP + beta-D-Glucose <=> ADP + beta-D-Glucose 6-phosphate (R01600, EC 2.7.1.2). Catalysed by glucokinase: glkA_1, glkA_2, NCTC10951_00444.
- beta-D-Glucose => beta-D-Glucose 6-phosphate. Polyphosphate + beta-D-Glucose <=> Polyphosphate + beta-D-Glucose 6-phosphate (R02187, EC 2.7.1.63). Catalysed by polyphosphate glucokinase: ppgK_1, ppgK_2.
- alpha-D-Glucose 6-phosphate <=> beta-D-Glucose 6-phosphate (R02739, EC 5.1.3.15, 5.3.1.9). Catalysed by glucose-6-phosphate 1-epimerase: yeaD (NCTC10951_00912); glucose-6-phosphate isomerase: pgi.
- alpha-D-Glucose 6-phosphate <=> beta-D-Fructose 6-phosphate (R02740, EC 5.3.1.9). Catalysed by glucose-6-phosphate isomerase: pgi.
- D-Fructose 6-phosphate <=> D-Fructose 1,6-bisphosphate. Diphosphate + D-Fructose 6-phosphate <=> Orthophosphate + D-Fructose 1,6-bisphosphate (R00764, EC 2.7.1.90). Catalysed by diphosphate-dependent phosphofructokinase: pfp (NCTC10951_00559); ATP-dependent phosphofructokinase / diphosphate-dependent phosphofructokinase: pfkA1.
- Pyruvate <=> Phosphoenolpyruvate. ATP + Pyruvate + Orthophosphate <=> AMP + Phosphoenolpyruvate + Diphosphate (R00206, EC 2.7.9.1). Catalysed by pyruvate, orthophosphate dikinase: ppdK (NCTC10951_02766).
- (S)-Lactate <=> Pyruvate. (S)-Lactate + NAD+ <=> Pyruvate + NADH + H+ (R00703, EC 1.1.1.27). Catalysed by L-lactate dehydrogenase: ldh2 (NCTC10951_00387).
- D-Glucose 1-phosphate <=> alpha-D-Glucose 6-phosphate (R00959, EC 5.4.2.2). Catalysed by phosphoglucomutase: pgm (NCTC10951_02137).
- D-Glucose => alpha-D-Glucose 6-phosphate. Protein N(pi)-phospho-L-histidine + D-Glucose <=> Protein histidine + alpha-D-Glucose 6-phosphate (R02738, EC 2.7.1.199). Catalysed by sugar PTS system EIIA component: crr (NCTC10951_01272).
- Salicin => Salicin 6-phosphate. Protein N(pi)-phospho-L-histidine + Salicin <=> Protein histidine + Salicin 6-phosphate (R04394, EC 2.7.1.-). Catalysed by sugar PTS system EIIA component: crr.
- Salicin 6-phosphate => beta-D-Glucose 6-phosphate. Salicin 6-phosphate + H2O <=> Salicyl alcohol + beta-D-Glucose 6-phosphate (R05134, EC 3.2.1.86). Catalysed by 6-phospho-beta-glucosidase: bglH (NCTC10951_00851).
- Arbutin => Arbutin 6-phosphate. Protein N(pi)-phospho-L-histidine + Arbutin <=> Protein histidine + Arbutin 6-phosphate (R05132, EC 2.7.1.-). Catalysed by sugar PTS system EIIA component: crr.
- Arbutin 6-phosphate => beta-D-Glucose 6-phosphate. Arbutin 6-phosphate + H2O <=> Hydroquinone + beta-D-Glucose 6-phosphate (R05133, EC 3.2.1.86). Catalysed by 6-phospho-beta-glucosidase: bglH.

This pathway is Glycolysis / Gluconeogenesis - Actinomyces viscosus.
KEGG pathway avc00010
Class: Metabolism > Carbohydrate metabolism

Glycolysis is the process of converting glucose into pyruvate and generating small amounts of ATP (energy) and NADH (reducing power). It is a central pathway that produces important precursor metabolites: six-carbon compounds of glucose-6P and fructose-6P and three-carbon compounds of glycerone-P, glyceraldehyde-3P, glycerate-3P, phosphoenolpyruvate, and pyruvate. Acetyl-CoA, another important precursor metabolite, is produced by oxidative decarboxylation of pyruvate. When the enzyme genes of this pathway are examined in completely sequenced genomes, the reaction steps of three-carbon compounds from glycerone-P to pyruvate form a conserved core module, which is found in almost all organisms and which sometimes contains operon structures in bacterial genomes. Gluconeogenesis is a synthesis pathway of glucose from noncarbohydrate precursors. It is essentially a reversal of glycolysis with minor variations of alternative paths.

## Modules complete in this genome
- Glycolysis, core module involving three-carbon compounds (M00002)
- Glycolysis (Embden-Meyerhof pathway), glucose => pyruvate (M00001)
- Pyruvate oxidation, pyruvate => acetyl-CoA (M00307)
